Steroid degradation - Halorubrum sp. PV6
KEGG pathway halp00984
Organism: Halorubrum sp. PV6 (Prokaryotes > Archaea > Methanobacteriota > Halorubrum)
Genes are placed on KEGG's reference pathway by orthology. The organism may not use every step.
Only part of this genome's gene assignments is listed here.
Class: Metabolism > Xenobiotics biodegradation and metabolism

## Reactions
- 3-[(3aS,4S,5R,7aS)-5-Hydroxy-7a-methyl-1-oxooctahydro-1H-inden-4-yl]-3-oxopropanoyl-CoA => Acetyl-CoA + (3aS,4S,5R,7aS)-5-Hydroxy-7a-methyl-1-oxooctahydro-1H-indene-4-carboxyl-CoA. 3-[(3aS,4S,5R,7aS)-5-Hydroxy-7a-methyl-1-oxooctahydro-1H-inden-4-yl]-3-oxopropanoyl-CoA + CoA <=> (3aS,4S,5R,7aS)-5-Hydroxy-7a-methyl-1-oxooctahydro-1H-indene-4-carboxyl-CoA + Acetyl-CoA (R13479, EC 2.3.1.16). Catalysed by acetyl-CoA acyltransferase: DOS48_08900, DOS48_13895.
- 9-Carboxy-6-methyl-3,7-dioxononanoyl-CoA => Acetyl-CoA + 7-Carboxy-4-methyl-5-oxoheptanoyl-CoA. 9-Carboxy-6-methyl-3,7-dioxononanoyl-CoA + CoA <=> 7-Carboxy-4-methyl-5-oxoheptanoyl-CoA + Acetyl-CoA (R13483, EC 2.3.1.16). Catalysed by acetyl-CoA acyltransferase: DOS48_08900, DOS48_13895.
- 3,24-Dioxocholest-4-en-26-oyl-CoA => Propanoyl-CoA + 3-Oxochol-4-en-24-oyl-CoA. 3,24-Dioxocholest-4-en-26-oyl-CoA + CoA <=> 3-Oxochol-4-en-24-oyl-CoA + Propanoyl-CoA (R13467, EC 2.3.1.16). Catalysed by acetyl-CoA acyltransferase: DOS48_08900, DOS48_13895.
- 3,22-Dioxochol-4-en-24-oyl-CoA => Acetyl-CoA + 3-Oxopregnene-20-carboxyl-CoA. 3,22-Dioxochol-4-en-24-oyl-CoA + CoA <=> 3-Oxopregnene-20-carboxyl-CoA + Acetyl-CoA (R13471, EC 2.3.1.16). Catalysed by acetyl-CoA acyltransferase: DOS48_08900, DOS48_13895.
